Xylan Metabolism in Granulicella pectinivorans DSM 21001
Subsystem of EMBL GEMs Granulicella pectinivorans DSM 21001, a genome-scale metabolic model of Granulicella pectinivorans DSM 21001. It holds 6 reactions and 4 genes.
The model file names no subsystems; reactions are grouped by the subsystem or pathway that their identifiers have in BiGG, VMH, KEGG or MetaCyc, so a group may be only a fragment of its pathway.

- H2O + Xylan (4 backbone units, 1 glcur side chain) <-> D-Glucuronate + Xylotetraose in the cytosol. Alpha-glucuronidase, de-branching xylan, encoded by WP_089839160.1.
- 3 H2O + Xylotetraose <-> 4 D-Xylose in the cytosol. Exo-xylosidase, encoded by WP_089840575.1 or WP_089842195.1.
- 2 H2O + Xylotriose <-> 3 D-Xylose in the cytosol. Exo-xylosidase, encoded by WP_089840575.1 or WP_089842195.1.
- H2O + Xylobiose <-> 2 D-Xylose in the cytosol. Exo-xylosidase, encoded by WP_089840575.1 or WP_089842195.1.
- H2O + Xylan (12 backbone units, 3 glcur side chain) -> Xylan (4 backbone units, 1 glcur side chain) + Xylan (8 backbone units, 2 glcur side chain) in the extracellular space. Xylanase (endo-acting) (extracellular), encoded by WP_089841149.1.
- H2O + Xylan (8 backbone units, 2 glcur side chain) -> 2 Xylan (4 backbone units, 1 glcur side chain) in the extracellular space. Xylanase (endo-acting) (extracellular), encoded by WP_089841149.1.